Oxidoreductases: acting on a sulfur group of donors (EC 1.8) in the metabolic network rhea_MYCBO of Mycobacterium bovis (strain ATCC BAA-935 / AF2122/97)

- peptide-methionine (S)-S-oxide reductase: [thioredoxin]-dithiol + L-methionyl-(S)-S-oxide-[protein] <=> [thioredoxin]-disulfide + L-methionyl-[protein] + H2O [generic compartment 1]. Genes: BQ2027_MB0142C. EC 1.8.4.11
- dihydrolipoyl dehydrogenase: N(6)-[(R)-lipoyl]-L-lysyl-[protein] + NADH <=> N(6)-[(R)-dihydrolipoyl]-L-lysyl-[protein] + NAD(+) [generic compartment 1]. Genes: BQ2027_MB0471. EC 1.8.1.4
- peptide-methionine (S)-S-oxide reductase: [thioredoxin]-dithiol + L-methionine (S)-S-oxide <=> [thioredoxin]-disulfide + L-methionine + H2O [generic compartment 1]. Genes: BQ2027_MB0142C. EC 1.8.4.11
- adenylyl-sulfate reductase (thioredoxin): [thioredoxin]-dithiol + adenosine 5'-phosphosulfate <=> [thioredoxin]-disulfide + AMP + sulfite [generic compartment 1]. Genes: BQ2027_MB2413. EC 1.8.4.10
- assimilatory sulfite reductase (ferredoxin): 6 oxidized [2Fe-2S]-[ferredoxin] + hydrogen sulfide + 3 H2O <=> 6 reduced [2Fe-2S]-[ferredoxin] + sulfite [generic compartment 1]. Genes: BQ2027_MB2412. EC 1.8.7.1
